Organism: Salix purpurea
Source: PlantRegMap
Method: promoter scan with the factor's binding motif, no further support

Genes with the motif in their promoter (166):
SapurV1A.0884s0050, SapurV1A.1336s0050, SapurV1A.0667s0060, SapurV1A.0369s0370, SapurV1A.0035s0800, SapurV1A.1219s0030, SapurV1A.0002s0690, SapurV1A.0537s0070, SapurV1A.3788s0010, SapurV1A.0927s0090, SapurV1A.0296s0180, SapurV1A.0280s0360, SapurV1A.0428s0080, SapurV1A.0706s0070, SapurV1A.1043s0050, SapurV1A.0138s0010, SapurV1A.0065s0600, SapurV1A.0127s0220, SapurV1A.1121s0070, SapurV1A.0010s0700, SapurV1A.0005s0600, SapurV1A.0488s0060, SapurV1A.1230s0020, SapurV1A.1153s0050, SapurV1A.1336s0060,
SapurV1A.0232s0190, SapurV1A.3174s0010, SapurV1A.0164s0240, SapurV1A.1610s0040, SapurV1A.0267s0100, SapurV1A.0002s0080, SapurV1A.1688s0010, SapurV1A.0294s0390, SapurV1A.0205s0190, SapurV1A.0333s0120, SapurV1A.0035s0360, SapurV1A.0627s0010, SapurV1A.0613s0030, SapurV1A.0188s0100, SapurV1A.3456s0010, SapurV1A.2334s0020, SapurV1A.0197s0070, SapurV1A.0086s0300, SapurV1A.0376s0060, SapurV1A.2596s0010, SapurV1A.0002s0840, SapurV1A.1345s0010, SapurV1A.0816s0060, SapurV1A.0946s0060, SapurV1A.0177s0370,
SapurV1A.0248s0370, SapurV1A.3144s0010, SapurV1A.0052s0460, SapurV1A.3314s0020, SapurV1A.2369s0040, SapurV1A.0575s0180, SapurV1A.0878s0100, SapurV1A.4177s0010, SapurV1A.0012s0460, SapurV1A.0566s0070, SapurV1A.0502s0140, SapurV1A.0023s0860, SapurV1A.0317s0050, SapurV1A.0539s0020, SapurV1A.0172s0070, SapurV1A.5233s0010, SapurV1A.0035s0920, SapurV1A.0490s0090, SapurV1A.0144s0220, SapurV1A.1939s0040, SapurV1A.0086s0440, SapurV1A.0093s0420, SapurV1A.0093s0540, SapurV1A.0493s0190, SapurV1A.6230s0020,
SapurV1A.0294s0320, SapurV1A.0005s0560, SapurV1A.7155s0010, SapurV1A.0631s0010, SapurV1A.1856s0050, SapurV1A.0531s0090, SapurV1A.0499s0070, SapurV1A.0075s0040, SapurV1A.0516s0050, SapurV1A.0168s0370, SapurV1A.0004s1290, SapurV1A.4327s0010, SapurV1A.0159s0260, SapurV1A.0542s0090, SapurV1A.0503s0030, SapurV1A.0601s0140, SapurV1A.0006s1080, SapurV1A.0001s0660, SapurV1A.0045s0350, SapurV1A.0135s0340, SapurV1A.0949s0040, SapurV1A.1398s0010, SapurV1A.1981s0040, SapurV1A.0471s0080, SapurV1A.0056s0560,
SapurV1A.1896s0010, SapurV1A.0409s0010, SapurV1A.0122s0180, SapurV1A.0052s0450, SapurV1A.0005s0490, SapurV1A.0499s0220, SapurV1A.0148s0010, SapurV1A.0011s0080, SapurV1A.0378s0170, SapurV1A.0059s0040, SapurV1A.3622s0010, SapurV1A.0003s0850, SapurV1A.0066s0230, SapurV1A.0490s0060, SapurV1A.0089s0380, SapurV1A.0236s0160, SapurV1A.0072s0400, SapurV1A.0122s0220, SapurV1A.1328s0050, SapurV1A.0002s0860, SapurV1A.0181s0260, SapurV1A.0716s0150, SapurV1A.2290s0020, SapurV1A.0959s0060, SapurV1A.1206s0020,
SapurV1A.2602s0010, SapurV1A.0499s0210, SapurV1A.0569s0150, SapurV1A.0441s0320, SapurV1A.1810s0020, SapurV1A.1673s0010, SapurV1A.1975s0030, SapurV1A.0376s0080, SapurV1A.0574s0110, SapurV1A.3395s0010, SapurV1A.4929s0010, SapurV1A.0163s0500, SapurV1A.0543s0040, SapurV1A.1742s0030, SapurV1A.0025s0050, SapurV1A.0287s0140, SapurV1A.0271s0300, SapurV1A.0533s0240, SapurV1A.0272s0080, SapurV1A.0011s0050, SapurV1A.0072s0310, SapurV1A.0437s0060, SapurV1A.0006s0850, SapurV1A.0516s0060, SapurV1A.0219s0070,
SapurV1A.1458s0090, SapurV1A.0050s0100, SapurV1A.0327s0280, SapurV1A.3890s0010, SapurV1A.0852s0040, SapurV1A.1221s0150, SapurV1A.0586s0080, SapurV1A.0791s0120, SapurV1A.1278s0020, SapurV1A.0093s0410, SapurV1A.0079s0040, SapurV1A.3785s0010, SapurV1A.1169s0050, SapurV1A.0010s0920, SapurV1A.3549s0010, SapurV1A.0241s0090

Regulon: SapurV1A.0554s0190 targets
